Fatty acid biosynthesis in Acinetobacter shaoyimingii

Class: Lipid metabolism. Proteins placed by automatic annotation (unreviewed entries).

Member: enoyl-[acyl-carrier-protein] reductase (NADH) (EC 1.3.1.9). Genes: G8E00_13605 (A0A6G8RYG3)
  a 2,3-saturated acyl-[ACP] + NAD(+) = a (2E)-enoyl-[ACP] + NADH + H(+) [RHEA:10240]
Member: 3-oxoacyl-[acyl-carrier-protein] reductase (EC 1.1.1.100). Genes: fabG (G8E00_12725, A0A6G8RY00)
  a (3R)-hydroxyacyl-[ACP] + NADP(+) = a 3-oxoacyl-[ACP] + NADPH + H(+) [RHEA:17397]
Member: beta-ketoacyl-[acyl-carrier-protein] synthase I (EC 2.3.1.41). Genes: G8E00_04045 (A0A6G8RU05)
  a fatty acyl-[ACP] + malonyl-[ACP] + H(+) = a 3-oxoacyl-[ACP] + holo-[ACP] + CO2 [RHEA:22836]
  (3Z)-decenoyl-[ACP] + malonyl-[ACP] + H(+) = 3-oxo-(5Z)-dodecenoyl-[ACP] + holo-[ACP] + CO2 [RHEA:54940]
Other members. Genes: accB (G8E00_08355, A0A6G8RVV1), acpP (G8E00_12720, A0A6G8RYD4)
